Lipoprotein biosynthesis (diacylglyceryl transfer) in Rhizobium chutanense

Class: Protein modification. Proteins placed by automatic annotation (unreviewed entries).

Member: phosphatidylglycerol--prolipoprotein diacylglyceryl transferase (EC 2.5.1.145). Genes: lgt (CO666_04280, A0A2A6JHU3)
  L-cysteinyl-[prolipoprotein] + a 1,2-diacyl-sn-glycero-3-phospho-(1'-sn-glycerol) = an S-1,2-diacyl-sn-glyceryl-L-cysteinyl-[prolipoprotein] + sn-glycerol 1-phosphate + H(+) [RHEA:56712]
